# RNA biosynthesis > RNA polymerase II-dependent transcription > transcription initiation > TATA box-binding protein (TBP) regulation > TBP-associated factor (MOT1)

Organism: Glycine max
Source: MapMan bin assignment (PLAZA 5.0)

Genes assigned to this bin (2):
- LOC100777977 (TATA-binding protein-associated factor BTAF1)
- LOC100784852 (TATA-binding protein-associated factor BTAF1)

Identifier: 15.3.3.6.2
Parent bin: RNA biosynthesis > RNA polymerase II-dependent transcription > transcription initiation > TATA box-binding protein (TBP) regulation
